# Homologous recombination - Treponema paraluiscuniculi Cuniculi A
KEGG pathway tpl03440
Organism: Treponema paraluiscuniculi Cuniculi A (Prokaryotes > Bacteria > Spirochaetota > Treponema)
Projected from a reference pathway through KEGG orthologs, so not all of it need apply to this organism.
Class: Genetic Information Processing > Replication and repair

Genes:
  recJ (TPCCA_0704): single-stranded-DNA-specific exonuclease [K07462; EC 3.1.-.-]
  ssb1 (TPCCA_0062): single-strand DNA-binding protein [K03111]
  recF (TPCCA_0003): recombination protein F [K03629]
  recR (TPCCA_1004): recombination protein R [K06187]
  recA (TPCCA_0692): recombination protein A [K03553]
  ruvA (TPCCA_0543): crossover junction endoribonuclease subunit A [K03550]
  ruvB (TPCCA_0162): crossover junction endoribonuclease subunit B [K03551; EC 5.6.2.4]
  ruvC (TPCCA_0517): crossover junction endoribonuclease subunit C [K01159; EC 3.1.21.10]
  recG (TPCCA_0687): DNA helicase RecG [K03655; EC 5.6.2.4]
  dnaE (TPCCA_0669): DNA-directed DNA polymerase III alpha subunit [K02337; EC 2.7.7.7]
  dnaN (TPCCA_0002): DNA-directed DNA polymerase III beta subunit [K02338; EC 2.7.7.7]
  dnaZX2 (TPCCA_1005): DNA-directed DNA polymerase III gamma and tau subunits [K02343; EC 2.7.7.7]
  dnaZX1 (TPCCA_0521): DNA-directed DNA polymerase III gamma and tau subunits [K02343; EC 2.7.7.7]
  holA (TPCCA_0587): DNA-directed DNA polymerase III delta subunit [K02340; EC 2.7.7.7]
  dnaQ (TPCCA_0643): DNA-directed DNA polymerase III epsilon subunit [K02342; EC 2.7.7.7]
  priA (TPCCA_0230): DNA replication factor Y [K04066; EC 5.6.2.4]
